Organism: Chara braunii
Source: MapMan bin assignment (PLAZA 5.0)

Genes assigned to this bin (1):
- CBR_g8978

MapMan bin: Cytoskeleton organisation > actin and tubulin folding > post-CCT Tubulin folding pathway > TFC tubulin folding cofactors > cofactor (TFC-C)
Identifier: 20.3.3.1.3
Parent bin: Cytoskeleton organisation > actin and tubulin folding > post-CCT Tubulin folding pathway > TFC tubulin folding cofactors
